A KEGG organism pathway
Organism: Argentina anserina (silverweed cinquefoil) (Eukaryotes > Plants > Eudicots > Rose family)
Derived from the reference map by orthology, which does not show that the pathway is active here.
Only part of this genome's gene assignments is listed here.

[Reaction sequence 1 (genes listed for only part of it)]
Step 1: alpha-D-Glucose => alpha-D-Glucose 6-phosphate. ATP + alpha-D-Glucose <=> ADP + alpha-D-Glucose 6-phosphate (R01786, EC 2.7.1.1). Catalysed by hexokinase: 126782433, 126800785, 126801569, 126805071.
Step 2: alpha-D-Glucose 6-phosphate <=> D-Fructose 6-phosphate (R13199, EC 5.3.1.9). Catalysed by glucose-6-phosphate isomerase: 126784764, 126793110.
Step 3: D-Fructose 6-phosphate => D-Fructose 1,6-bisphosphate. ATP + D-Fructose 6-phosphate <=> ADP + D-Fructose 1,6-bisphosphate (R00756, EC 2.7.1.11). Catalysed by 6-phosphofructokinase 1: 126785080, 126786621.
Step 4: D-Fructose 1,6-bisphosphate <=> Glycerone phosphate + D-Glyceraldehyde 3-phosphate (R01068, EC 4.1.2.13). Catalysed by fructose-bisphosphate aldolase, class I: 126788916, 126792580, 126797751, 126797752, 126805522.
Step 5: Glycerone phosphate <=> D-Glyceraldehyde 3-phosphate. D-Glyceraldehyde 3-phosphate <=> Glycerone phosphate (R01015, EC 5.3.1.1). Catalysed by triosephosphate isomerase (TIM): 126782023.
Step 6: D-Glyceraldehyde 3-phosphate <=> 3-Phospho-D-glyceroyl phosphate. D-Glyceraldehyde 3-phosphate + Orthophosphate + NAD+ <=> 3-Phospho-D-glyceroyl phosphate + NADH + H+ (R01061, EC 1.2.1.12). Catalysed by glyceraldehyde 3-phosphate dehydrogenase (phosphorylating): 126789186, 126789892, 126795352, 126797463.
Step 7: 3-Phospho-D-glyceroyl phosphate <=> 3-Phospho-D-glycerate. ATP + 3-Phospho-D-glycerate <=> ADP + 3-Phospho-D-glyceroyl phosphate (R01512, EC 2.7.2.3). Catalysed by phosphoglycerate kinase: 126789367.
Step 8: 3-Phospho-D-glycerate <=> 2-Phospho-D-glycerate. 2-Phospho-D-glycerate <=> 3-Phospho-D-glycerate (R01518, EC 5.4.2.11, 5.4.2.12). Catalysed by 2,3-bisphosphoglycerate-dependent phosphoglycerate mutase: 126794537; 2,3-bisphosphoglycerate-independent phosphoglycerate mutase: 126797568; 2,3-bisphosphoglycerate-dependent phosphoglycerate mutase: 126790462.
Step 9: 2-Phospho-D-glycerate <=> Phosphoenolpyruvate. Reaction R00658.
Step 10: Phosphoenolpyruvate => Pyruvate. ATP + Pyruvate <=> ADP + Phosphoenolpyruvate (R00200, EC 2.7.1.40). Catalysed by pyruvate kinase: 126783018, 126787671, 126789363, 126790002, 126792583, 126793470, 126797727, 126803005, 126804006.

[Reaction sequence 2 (genes listed for only part of it)]
Step 1: Oxaloacetate => Phosphoenolpyruvate. ATP + Oxaloacetate <=> ADP + Phosphoenolpyruvate + CO2 (R00341, EC 4.1.1.49). Catalysed by phosphoenolpyruvate carboxykinase (ATP): 126799796.
Step 2: Phosphoenolpyruvate <=> 2-Phospho-D-glycerate. Reaction R00658.
Step 3: 2-Phospho-D-glycerate <=> 3-Phospho-D-glycerate. Reaction R01518 (126794537, 126797568, 126790462), as in step 8 of reaction sequence 1.
Step 4: 3-Phospho-D-glycerate <=> 3-Phospho-D-glyceroyl phosphate. Reaction R01512 (126789367), as in step 7 of reaction sequence 1.
Step 5: 3-Phospho-D-glyceroyl phosphate <=> D-Glyceraldehyde 3-phosphate. Reaction R01061 (126789186, 126789892, 126795352, 126797463), as in step 6 of reaction sequence 1.
Step 6: D-Glyceraldehyde 3-phosphate <=> Glycerone phosphate. Reaction R01015 (126782023), as in step 5 of reaction sequence 1.
Step 7: Glycerone phosphate + D-Glyceraldehyde 3-phosphate <=> D-Fructose 1,6-bisphosphate. Reaction R01068 (126788916, 126792580, 126797751, 126797752, 126805522), as in step 4 of reaction sequence 1.
Step 8: D-Fructose 1,6-bisphosphate => D-Fructose 6-phosphate. D-Fructose 1,6-bisphosphate + H2O <=> D-Fructose 6-phosphate + Orthophosphate (R00762, EC 3.1.3.11). Catalysed by fructose-1,6-bisphosphatase I: 126798010.

[Further reactions]
* Pyruvate + Thiamin diphosphate => 2-(alpha-Hydroxyethyl)thiamine diphosphate. Pyruvate + Thiamin diphosphate <=> 2-(alpha-Hydroxyethyl)thiamine diphosphate + CO2 (R00014, EC 1.2.4.1). Catalysed by pyruvate dehydrogenase E1 component subunit alpha: 126802099; pyruvate dehydrogenase E1 component subunit beta: 126789108.
* 2-(alpha-Hydroxyethyl)thiamine diphosphate + Enzyme N6-(lipoyl)lysine <=> [Dihydrolipoyllysine-residue acetyltransferase] S-acetyldihydrolipoyllysine + Thiamin diphosphate (R03270, EC 1.2.4.1). Catalysed by pyruvate dehydrogenase E1 component subunit alpha: 126802099; pyruvate dehydrogenase E1 component subunit beta: 126789108.
* beta-D-Glucose => beta-D-Glucose 6-phosphate. ATP + beta-D-Glucose <=> ADP + beta-D-Glucose 6-phosphate (R01600, EC 2.7.1.1). Catalysed by hexokinase: 126782433, 126800785, 126801569, 126805071.
* alpha-D-Glucose 6-phosphate <=> beta-D-Glucose 6-phosphate (R02739, EC 5.1.3.15, 5.3.1.9). Catalysed by glucose-6-phosphate 1-epimerase: 126791276, 126803963; glucose-6-phosphate isomerase: 126784764, 126793110.
* alpha-D-Glucose 6-phosphate <=> beta-D-Fructose 6-phosphate (R02740, EC 5.3.1.9). Catalysed by glucose-6-phosphate isomerase: 126784764, 126793110.
* D-Glyceraldehyde 3-phosphate => 3-Phospho-D-glycerate. D-Glyceraldehyde 3-phosphate + NADP+ + H2O <=> 3-Phospho-D-glycerate + NADPH + H+ (R01058, EC 1.2.1.9). Catalysed by glyceraldehyde-3-phosphate dehydrogenase (NADP+): 126798347.
* 2,3-Bisphospho-D-glycerate => 2-Phospho-D-glycerate. 2,3-Bisphospho-D-glycerate + H2O <=> 2-Phospho-D-glycerate + Orthophosphate (R09532, EC 3.1.3.80). Catalysed by multiple inositol-polyphosphate phosphatase / 2,3-bisphosphoglycerate 3-phosphatase: 126803765.
* Pyruvate <=> Phosphoenolpyruvate. ATP + Pyruvate + Orthophosphate <=> AMP + Phosphoenolpyruvate + Diphosphate (R00206, EC 2.7.9.1). Catalysed by pyruvate, orthophosphate dikinase: 126791455.
* Acetate => Acetyl-CoA. ATP + Acetate + CoA <=> AMP + Diphosphate + Acetyl-CoA (R00235, EC 6.2.1.1). Catalysed by acetyl-CoA synthetase: 126797494; acetate/butyrate---CoA ligase: 126790295.
* Acetaldehyde <=> Acetate. Acetaldehyde + NAD+ + H2O <=> Acetate + NADH + H+ (R00710, EC 1.2.1.3). Catalysed by aldehyde dehydrogenase (NAD+): 126783566, 126790303, 126794357, 126798733, 126800451, 126804985; aldehyde dehydrogenase family 7 member A1: 126804059.
* (S)-Lactate <=> Pyruvate. (S)-Lactate + NAD+ <=> Pyruvate + NADH + H+ (R00703, EC 1.1.1.27). Catalysed by L-lactate dehydrogenase: 126793286.
* Ethanol <=> Acetaldehyde. Ethanol + NADP+ <=> Acetaldehyde + NADPH + H+ (R00746, EC 1.1.1.2). Catalysed by alcohol dehydrogenase (NADP+): 126790605, 126800422, 126801061.
* D-Glucose 1-phosphate <=> alpha-D-Glucose 6-phosphate (R00959, EC 5.4.2.2). Catalysed by phosphoglucomutase: 126791294, 126804117.

Name of this pathway: Glycolysis / Gluconeogenesis - Argentina anserina (silverweed cinquefoil)
KEGG pathway aans00010
Class: Metabolism > Carbohydrate metabolism

[Modules complete in this genome]
* Glycolysis, core module involving three-carbon compounds (M00002)
* Gluconeogenesis, oxaloacetate => fructose-6P (M00003)
* Glycolysis (Embden-Meyerhof pathway), glucose => pyruvate (M00001)
